Clusters of the STRING functional association network
Organism: Bermanella marisrubri

Nucleotide excision repair: uvrC (Excinuclease ABC subunit C); rep (ATP-dependent DNA helicase Rep); EAT12236.1 (COG0210 Superfamily I DNA and RNA helicases); uvrB (Excinuclease ABC subunit B); UvrD (DNA helicase II); uvrA (Excinuclease ABC, A subunit)
Mostly uncharacterized, incl. Peptidase S26, and Lysozyme activity: EAT10855.1 (TraB pilus assembly); TraC (ATPase); EAT10858.1 (COG0539 Ribosomal protein S1); EAT10859.1 (Type IV secretory pathway protease TraF-like protein); EAT10860.1 (TraW); TraU (TraU); EAT10862.1 (Hypothetical protein); EAT10863.1 (Hypothetical protein); EAT10864.1 (Hypothetical protein); EAT10865.1 (TraH); EAT10866.1 (TraG)
Mixed, incl. Peptidase S26, and Protein transmembrane transport: EAT10855.1 (TraB pilus assembly); TraC (ATPase); EAT10859.1 (Type IV secretory pathway protease TraF-like protein); EAT10860.1 (TraW); TraU (TraU)
Outer membrane protein, bacterial, and Signal: EAT10687.1 (OmpA family protein); EAT10688.1 (Hypothetical protein); TraL (Hypothetical protein); TraE (Plasmid-like conjugative transfer protein TraE); EAT10691.1 (Hypothetical protein)
Mostly uncharacterized, incl. DNA alkylation, and Regulator of RNA polymerase sigma(70) subunit, Rsd/AlgQ superfamily: EAT10873.1 (Hypothetical protein); EAT10874.1 (Hypothetical protein); EAT10875.1 (Hypothetical protein); EAT10876.1 (Hypothetical protein); EAT10877.1 (Hypothetical protein); EAT10878.1 (Hypothetical protein); EAT10879.1 (Hypothetical protein); EAT10880.1 (Putative cytosine-specific DNA methyltransferase); EAT10881.1 (Hypothetical protein); EAT10882.1 (DNA primase TraC); EAT10883.1 (COG4227 Antirestriction protein); EAT10884.1 (Hypothetical protein); EAT10885.1 (Hypothetical protein); EAT10886.1 (Hypothetical protein); EAT10887.1 (Hypothetical protein); EAT10888.1 (Hypothetical protein); EAT10889.1 (Hypothetical protein)
Mixed, incl. DNA alkylation, and Regulator of RNA polymerase sigma(70) subunit, Rsd/AlgQ superfamily: EAT10873.1 (Hypothetical protein); EAT10874.1 (Hypothetical protein); EAT10875.1 (Hypothetical protein); EAT10876.1 (Hypothetical protein); EAT10877.1 (Hypothetical protein); EAT10878.1 (Hypothetical protein); EAT10879.1 (Hypothetical protein); EAT10880.1 (Putative cytosine-specific DNA methyltransferase); EAT10881.1 (Hypothetical protein); EAT10882.1 (DNA primase TraC); EAT10883.1 (COG4227 Antirestriction protein); EAT10884.1 (Hypothetical protein)
Mixed, incl. DNA alkylation, and Regulator of RNA polymerase sigma(70) subunit, Rsd/AlgQ superfamily: EAT10878.1 (Hypothetical protein); EAT10879.1 (Hypothetical protein); EAT10880.1 (Putative cytosine-specific DNA methyltransferase); EAT10881.1 (Hypothetical protein); EAT10882.1 (DNA primase TraC); EAT10883.1 (COG4227 Antirestriction protein); EAT10884.1 (Hypothetical protein)
Uncharacterized: EAT10873.1 (Hypothetical protein); EAT10874.1 (Hypothetical protein); EAT10875.1 (Hypothetical protein); EAT10876.1 (Hypothetical protein); EAT10877.1 (Hypothetical protein)
Mixed, incl. Coiled coil: EAT10885.1 (Hypothetical protein); EAT10886.1 (Hypothetical protein); EAT10887.1 (Hypothetical protein); EAT10888.1 (Hypothetical protein); EAT10889.1 (Hypothetical protein)
Mostly uncharacterized, incl. DAHP synthase, class 1, and MarR-type HTH domain: EAT11555.1 (Hypothetical protein); EAT11556.1 (COG4536 Putative Mg2+ and Co2+ transporter CorB); EAT11557.1 (Hypothetical protein); EAT10842.1 (COG0589 Universal stress protein UspA and related nucleotide-binding p); EAT10843.1 (Hypothetical protein); EAT10844.1 (3-deoxy-7-phosphoheptulonate synthase); EAT13588.1 (Hypothetical protein); EAT13589.1 (COG2259 Predicted membrane protein); EAT13590.1 (COG1764 Predicted redox protein, regulator of disulfide bond formation); EAT13591.1 (Hypothetical protein); EAT13592.1 (Hypothetical protein); EAT13593.1 (Hypothetical protein); EAT13594.1 (Hypothetical protein); EAT13595.1 (Hypothetical protein); EAT13596.1 (Hypothetical protein); EAT13597.1 (Hypothetical protein); EAT13598.1 (Hypothetical protein); EAT13599.1 (Hypothetical protein); EAT13600.1 (Hypothetical protein); EAT13601.1 (Hypothetical protein); EAT13639.1 (COG1846 Transcriptional regulators); EAT13641.1 (Hypothetical protein); EAT13644.1 (Hypothetical protein); EAT12745.1 (Hypothetical protein); AroG (3-deoxy-7-phosphoheptulonate synthase)
Mostly uncharacterized, incl. MarR-type HTH domain, and DoxX: EAT13588.1 (Hypothetical protein); EAT13589.1 (COG2259 Predicted membrane protein); EAT13590.1 (COG1764 Predicted redox protein, regulator of disulfide bond formation); EAT13591.1 (Hypothetical protein); EAT13592.1 (Hypothetical protein); EAT13593.1 (Hypothetical protein); EAT13594.1 (Hypothetical protein); EAT13595.1 (Hypothetical protein); EAT13596.1 (Hypothetical protein); EAT13597.1 (Hypothetical protein); EAT13598.1 (Hypothetical protein); EAT13599.1 (Hypothetical protein); EAT13600.1 (Hypothetical protein); EAT13601.1 (Hypothetical protein); EAT13639.1 (COG1846 Transcriptional regulators)
Mostly uncharacterized, incl. Cell membrane: EAT13591.1 (Hypothetical protein); EAT13592.1 (Hypothetical protein); EAT13593.1 (Hypothetical protein); EAT13594.1 (Hypothetical protein); EAT13595.1 (Hypothetical protein); EAT13596.1 (Hypothetical protein)
Mixed, incl. Dimeric alpha-beta barrel: EAT13597.1 (Hypothetical protein); EAT13598.1 (Hypothetical protein); EAT13599.1 (Hypothetical protein); EAT13600.1 (Hypothetical protein); EAT13601.1 (Hypothetical protein)
Mixed, incl. DAHP synthase, class 1, and Helix-turn-helix domain: EAT11555.1 (Hypothetical protein); EAT11556.1 (COG4536 Putative Mg2+ and Co2+ transporter CorB); EAT11557.1 (Hypothetical protein); EAT10842.1 (COG0589 Universal stress protein UspA and related nucleotide-binding p); EAT10843.1 (Hypothetical protein); EAT10844.1 (3-deoxy-7-phosphoheptulonate synthase); EAT13641.1 (Hypothetical protein); EAT13644.1 (Hypothetical protein); EAT12745.1 (Hypothetical protein); AroG (3-deoxy-7-phosphoheptulonate synthase)
DAHP synthase, class 1, and Helix-turn-helix domain: EAT10842.1 (COG0589 Universal stress protein UspA and related nucleotide-binding p); EAT10843.1 (Hypothetical protein); EAT10844.1 (3-deoxy-7-phosphoheptulonate synthase); EAT12745.1 (Hypothetical protein); AroG (3-deoxy-7-phosphoheptulonate synthase)
DNA recombination and repair protein RecA-like, ATP-binding domain, and RecF/RecN/SMC N terminal domain: lexA (LexA repressor); recX (Regulatory protein RecX); recA (recA protein); RecN (DNA repair protein RecN); radA (DNA repair protein RadA)
Mixed, incl. CNNM, transmembrane domain, and DNA glycosylase: EAT11555.1 (Hypothetical protein); EAT11556.1 (COG4536 Putative Mg2+ and Co2+ transporter CorB); EAT11557.1 (Hypothetical protein); EAT13641.1 (Hypothetical protein); EAT13644.1 (Hypothetical protein)
Mostly uncharacterized, incl. Integrase, catalytic domain, and DNA helicase activity: EAT13366.1 (COG0582 Integrase); EAT13367.1 (Hypothetical protein); EAT13368.1 (Hypothetical protein); EAT13369.1 (Hypothetical protein); EAT13370.1 (Hypothetical protein); EAT13371.1 (Putative replication protein); EAT13372.1 (Hypothetical protein); EAT13373.1 (Hypothetical protein); EAT13374.1 (Hypothetical protein); EAT13375.1 (Hypothetical protein); EAT13376.1 (Hypothetical protein); EAT13377.1 (Outer membrane receptor protein); EAT13378.1 (COG2976 Uncharacterized protein conserved in bacteria); EAT13379.1 (Hypothetical protein); EAT13380.1 (Hypothetical protein); EAT13381.1 (COG3210 Large exoproteins involved in heme utilization or adhesion); EAT13382.1 (Hypothetical protein); EAT13383.1 (Hypothetical protein); EAT13384.1 (Hypothetical protein); EAT13385.1 (Hypothetical protein)
Mixed, incl. DNA helicase activity, and Endonuclease activity: EAT13368.1 (Hypothetical protein); EAT13369.1 (Hypothetical protein); EAT13370.1 (Hypothetical protein); EAT13371.1 (Putative replication protein); EAT13372.1 (Hypothetical protein); EAT13373.1 (Hypothetical protein); EAT13374.1 (Hypothetical protein); EAT13375.1 (Hypothetical protein)
Mostly uncharacterized, incl. Receptor: EAT13377.1 (Outer membrane receptor protein); EAT13378.1 (COG2976 Uncharacterized protein conserved in bacteria); EAT13379.1 (Hypothetical protein); EAT13380.1 (Hypothetical protein); EAT13381.1 (COG3210 Large exoproteins involved in heme utilization or adhesion); EAT13382.1 (Hypothetical protein)
DNA polymerase III complex: EAT13335.1 (DNA polymerase III subunit delta); EAT11419.1 (COG1466 DNA polymerase III, delta subunit); DnaN (DNA polymerase III subunit beta); dnaX (DNA polymerase III subunits gamma and tau); EAT12261.1 (COG2927 DNA polymerase III, chi subunit)
DNA topoisomerase, type IIA-like domain superfamily: gyrA (DNA gyrase subunit A); yacG (Zinc-binding protein); gyrB (DNA gyrase subunit B); parC (DNA topoisomerase IV subunit A); parE (DNA topoisomerase IV, B subunit)
Mixed, incl. Methyltransferase domain, and Solute-binding protein family 5: EAT10704.1 (Putative binding protein component ofABC transporter); EAT10705.1 (COG0741 Soluble lytic murein transglycosylase and related regulatory p); EAT10706.1 (COG0500 SAM-dependent methyltransferases); rnhA (RNase H); dnaQ (DNA polymerase III, epsilon subunit)
Mixed, incl. Double-strand break repair, and Ribosome modulation factor: EAT12060.1 (COG4681 Uncharacterized protein conserved in bacteria); recC (Exonuclease V gamma subunit); recB (Exodeoxyribonuclease V beta chain); recD (Exodeoxyribonuclease V alpha chain); EAT12612.1 (Hypothetical protein); EAT12613.1 (COG4807 Uncharacterized protein conserved in bacteria); EAT11230.1 (Hypothetical protein); EAT12746.1 (Probable transcriptional regulator)
Mixed, incl. Pantothenate and CoA biosynthesis, and Peptidase S1C: RpoE (COG1595 DNA-directed RNA polymerase specialized sigma subunit, sigma24); EAT12128.1 (Anti-sigma factor MucA); EAT12129.1 (Sigma factor algU negative regulatory protein MucB); EAT12130.1 (Sigma factor algU negative regulatory protein MucC); EAT12131.1 (Alginate biosynthesis negative regulator, serine protease AlgY); EAT10735.1 (Hypothetical protein); rnc (Ribonuclease III); era (GTP-binding protein Era); recO (DNA repair protein RecO); pdxJ (Pyridoxal phosphate biosynthetic protein); acpS (4'-phosphopantetheinyl transferase); coaE (dephospho-CoA kinase); EAT12716.1 (Hypothetical protein); acpS-2 (4'-phosphopantetheinyl transferase); coaD (Pantetheine-phosphate adenylyltransferase)
Mixed, incl. Peptidase S1C, and mRNA processing: RpoE (COG1595 DNA-directed RNA polymerase specialized sigma subunit, sigma24); EAT12128.1 (Anti-sigma factor MucA); EAT12129.1 (Sigma factor algU negative regulatory protein MucB); EAT12130.1 (Sigma factor algU negative regulatory protein MucC); EAT12131.1 (Alginate biosynthesis negative regulator, serine protease AlgY); EAT10735.1 (Hypothetical protein); rnc (Ribonuclease III); era (GTP-binding protein Era); recO (DNA repair protein RecO); pdxJ (Pyridoxal phosphate biosynthetic protein)
Mixed, incl. mRNA processing, and K Homology domain, type 2: EAT10735.1 (Hypothetical protein); rnc (Ribonuclease III); era (GTP-binding protein Era); recO (DNA repair protein RecO); pdxJ (Pyridoxal phosphate biosynthetic protein)
Mixed, incl. Peptidase S1C, and Sigma-70, region 4: RpoE (COG1595 DNA-directed RNA polymerase specialized sigma subunit, sigma24); EAT12128.1 (Anti-sigma factor MucA); EAT12129.1 (Sigma factor algU negative regulatory protein MucB); EAT12130.1 (Sigma factor algU negative regulatory protein MucC); EAT12131.1 (Alginate biosynthesis negative regulator, serine protease AlgY)
Protein phosphopantetheinylation, and Coenzyme A biosynthesis: acpS (4'-phosphopantetheinyl transferase); coaE (dephospho-CoA kinase); EAT12716.1 (Hypothetical protein); acpS-2 (4'-phosphopantetheinyl transferase); coaD (Pantetheine-phosphate adenylyltransferase)
Mixed, incl. Chromosome segregation, and tRNA synthetases class I (W and Y): cmk (Hypothetical protein); der (Predicted GTPase); RluB (Hypothetical protein); ScpB (Predicted transcriptional regulator); EAT13923.1 (Hypothetical protein); EAT13924.1 (COG0180 Tryptophanyl-tRNA synthetase); EAT13925.1 (COG0009 Putative translation factor (SUA5)); EAT13926.1 (TrpH); EAT13927.1 (Hypothetical protein); EAT13928.1 (YCII-related domain protein); EAT13929.1 (COG3103 SH3 domain protein); EAT13930.1 (Peptidyl-prolyl cis-trans isomerase A); smc (Hypothetical protein)
Mixed, incl. Chromosome partition, and AAA domain: cmk (Hypothetical protein); der (Predicted GTPase); RluB (Hypothetical protein); ScpB (Predicted transcriptional regulator); EAT13923.1 (Hypothetical protein); EAT13924.1 (COG0180 Tryptophanyl-tRNA synthetase); smc (Hypothetical protein)
Mixed, incl. Protein peptidyl-prolyl isomerization, and PHP domain: EAT13925.1 (COG0009 Putative translation factor (SUA5)); EAT13926.1 (TrpH); EAT13927.1 (Hypothetical protein); EAT13928.1 (YCII-related domain protein); EAT13929.1 (COG3103 SH3 domain protein); EAT13930.1 (Peptidyl-prolyl cis-trans isomerase A)
Mixed, incl. Isoprenoid biosynthetic process, and Riboflavin metabolism: ispD (2-C-methyl-D-erythritol 4-phosphate cytidylyltransferase); ispF (2C-methyl-D-erythritol 2,4-cyclodiphosphate synthase); dxr (1-deoxy-D-xylulose 5-phosphate reductoisomerase); EAT12175.1 (COG0307 Riboflavin synthase alpha chain); IspB (Trans-hexaprenyltranstransferase); xseA (Exodeoxyribonuclease VII, large subunit); ispG (4-hydroxy-3-methylbut-2-en-1-yl diphosphate synthase); ispH (4-hydroxy-3-methylbut-2-enyl diphosphate reductase); FkpB (Peptidylprolyl isomerase, FKBP-type); lspA (Signal peptidase II); RibF (Hypothetical protein); murJ (Integral membrane protein MviN); EAT11611.1 (Hypothetical protein); ispE (4-diphosphocytidyl-2-C-methyl-D-erythritol kinase); EAT12643.1 (Hypothetical protein); EAT13044.1 (COG1011 Predicted hydrolase (HAD superfamily)); xseB (Exodeoxyribonuclease VII small subunit); IspA (Polyprenyl synthetase); dxs (1-deoxy-D-xylulose-5-phosphate synthase); EAT12320.1 (Possible metal dependent phosphohydrolase); EAT12321.1 (Hypothetical protein); EAT12322.1 (Hypothetical protein); thiL (Thiamine monophosphate kinase); nusB (Transcription antitermination protein NusB); ribH (Riboflavin synthase subunit beta); ribB (3,4-dihydroxy-2-butanone 4-phosphate synthase); EAT12371.1 (COG0307 Riboflavin synthase alpha chain); RibD (Riboflavin-specific deaminase/reductase); nrdR (Hypothetical protein)
Riboflavin metabolism, and NusB family: EAT12175.1 (COG0307 Riboflavin synthase alpha chain); FkpB (Peptidylprolyl isomerase, FKBP-type); lspA (Signal peptidase II); RibF (Hypothetical protein); murJ (Integral membrane protein MviN); EAT11611.1 (Hypothetical protein); EAT12643.1 (Hypothetical protein); EAT13044.1 (COG1011 Predicted hydrolase (HAD superfamily)); thiL (Thiamine monophosphate kinase); nusB (Transcription antitermination protein NusB); ribH (Riboflavin synthase subunit beta); ribB (3,4-dihydroxy-2-butanone 4-phosphate synthase); EAT12371.1 (COG0307 Riboflavin synthase alpha chain); RibD (Riboflavin-specific deaminase/reductase); nrdR (Hypothetical protein)
Riboflavin metabolism, and NusB family: EAT12175.1 (COG0307 Riboflavin synthase alpha chain); EAT12643.1 (Hypothetical protein); EAT13044.1 (COG1011 Predicted hydrolase (HAD superfamily)); thiL (Thiamine monophosphate kinase); nusB (Transcription antitermination protein NusB); ribH (Riboflavin synthase subunit beta); ribB (3,4-dihydroxy-2-butanone 4-phosphate synthase); EAT12371.1 (COG0307 Riboflavin synthase alpha chain); RibD (Riboflavin-specific deaminase/reductase); nrdR (Hypothetical protein)
Riboflavin metabolic process: EAT12175.1 (COG0307 Riboflavin synthase alpha chain); ribH (Riboflavin synthase subunit beta); ribB (3,4-dihydroxy-2-butanone 4-phosphate synthase); EAT12371.1 (COG0307 Riboflavin synthase alpha chain); RibD (Riboflavin-specific deaminase/reductase)
Mixed, incl. Polysaccharide biosynthesis C-terminal domain, and Aspartic-type peptidase activity: FkpB (Peptidylprolyl isomerase, FKBP-type); lspA (Signal peptidase II); RibF (Hypothetical protein); murJ (Integral membrane protein MviN); EAT11611.1 (Hypothetical protein)
Isoprenoid biosynthetic process: ispD (2-C-methyl-D-erythritol 4-phosphate cytidylyltransferase); ispF (2C-methyl-D-erythritol 2,4-cyclodiphosphate synthase); dxr (1-deoxy-D-xylulose 5-phosphate reductoisomerase); IspB (Trans-hexaprenyltranstransferase); xseA (Exodeoxyribonuclease VII, large subunit); ispG (4-hydroxy-3-methylbut-2-en-1-yl diphosphate synthase); ispH (4-hydroxy-3-methylbut-2-enyl diphosphate reductase); ispE (4-diphosphocytidyl-2-C-methyl-D-erythritol kinase); xseB (Exodeoxyribonuclease VII small subunit); IspA (Polyprenyl synthetase); dxs (1-deoxy-D-xylulose-5-phosphate synthase)
Isopentenyl diphosphate metabolic process: ispD (2-C-methyl-D-erythritol 4-phosphate cytidylyltransferase); ispF (2C-methyl-D-erythritol 2,4-cyclodiphosphate synthase); ispG (4-hydroxy-3-methylbut-2-en-1-yl diphosphate synthase); ispH (4-hydroxy-3-methylbut-2-enyl diphosphate reductase); ispE (4-diphosphocytidyl-2-C-methyl-D-erythritol kinase)
Mixed, incl. Regulation of cell shape, and Reproduction: EAT13318.1 (Peptidase M23B); murB (UDP-N-acetylpyruvoylglucosamine reductase); ftsZ (Cell division protein FtsZ); ftsA (Cell division protein FtsA); ftsQ (Cell division protein); ddl (D-alanylalanine synthetase); murC (UDP-N-acetylmuramate--alanine ligase); murG (N-acetylglucosaminyl transferase); ftsW (Bacterial cell division membrane protein); murD (UDP-N-acetylmuramoylalanine--D-glutamate ligase); mraY (phospho-N-acetylmuramoyl-pentapeptide- transferase); murF (UDP-N-acetylmuramoylalanyl-D-glutamyl-2, 6-diaminopimelate--D-alanyl-D); murE (UDP-N-acetylmuramoylalanyl-D-glutamate-2, 6-diaminopimelate ligase); ftsI (Penicillin-binding protein 2); ftsL (Cell division protein, FtsL-like); mraW (S-adenosyl-methyltransferase); mraZ (COG2001 Uncharacterized protein conserved in bacteria); EAT10957.1 (Hypothetical protein); ftsB (Septum formation initiator); EAT11516.1 (Membrane protein); EAT11765.1 (COG0232 dGTP triphosphohydrolase); LepB (COG0681 Signal peptidase I); EAT11702.1 (3-octaprenyl-4-hydroxybenzoate carboxy-lyase); EAT11703.1 (Hypothetical protein); mpl (UDP-N-acetylmuramate:L-alanyl-gamma-D-glutamyl- meso-diaminopimelate l); murA (UDP-N-acetylglucosamine 1-carboxyvinyltransferase); EAT11096.1 (COG0388 Predicted amidohydrolase); EAT11097.1 (COG3164 Predicted membrane protein); Rng (COG1530 Ribonucleases G and E); EAT11099.1 (Maf-like protein); MreD (Rod shape-determining protein MreD); MreC (COG1792 Cell shape-determining protein); EAT11102.1 (Rod shape-determining protein MreB); EAT11633.1 (COG1686 D-alanyl-D-alanine carboxypeptidase); rlpA (Lipoprotein); MltB (COG2951 Membrane-bound lytic murein transglycosylase B); mrdB (Rod shape-determining protein RodA); mrdA (Cell division protein FtsI/penicillin-binding protein 2); anmK (Hypothetical protein); EAT10764.1 (Membrane protein); EAT10766.1 (Hypothetical protein); MrcB (Penicillin-binding protein 1B); EAT12918.1 (Hypothetical protein); EAT12920.1 (COG4942 Membrane-bound metallopeptidase); EAT12921.1 (COG0793 Periplasmic protease); EAT12922.1 (COG2861 Uncharacterized protein conserved in bacteria); RsmD (Methyltransferase, putative); ftsE (Predicted ATPase involved in cell division); FtsX (Cell division protein); EAT12428.1 (COG5009 Membrane carboxypeptidase/penicillin-binding protein)
